MapMan bin: OPP > oxidative PP > G6PD
Species: Eucalyptus grandis
Database: MapMan bin assignment (MapMan 3, Phytozome 201)
Identifier: 7.1.1
Parent bin: OPP > oxidative PP

Genes assigned to this bin (6):
- LOC104415659 (glucose-6-phosphate 1-dehydrogenase, chloroplastic)
- LOC104424650 (glucose-6-phosphate 1-dehydrogenase, chloroplastic)
- EUGRSUZ_B03528
- LOC104456888 (inactive glucose-6-phosphate 1-dehydrogenase 4, chloroplastic)
- LOC104419171 (glucose-6-phosphate 1-dehydrogenase 6, cytoplasmic)
- LOC104456597 (glucose-6-phosphate 1-dehydrogenase, chloroplastic)
